Methionine Metabolism in Spirosoma montaniterrae DY10
Subsystem of EMBL GEMs Spirosoma montaniterrae DY10, a genome-scale metabolic model of Spirosoma montaniterrae DY10. It holds 17 reactions and 14 genes.
The model file names no subsystems; reactions are grouped by the subsystem or pathway that their identifiers have in BiGG, VMH, KEGG or MetaCyc, so a group may be only a fragment of its pathway.

1. Adenosylhomocysteinase, EC 3.3.1.1
   S-Adenosyl-L-homocysteine + H2O <=> Adenosine + L-Homocysteine  (cytosol)
   Genes: WP_077132224.1

2. Cystathionine beta synthase, EC 4.2.1.22
   L-Homocysteine + L-Serine => L-Cystathionine + H2O  (cytosol)
   Genes: WP_077134153.1

3. Cystathionine g lyase, EC 4.4.1.1
   L-Cystathionine + H2O => 2-Oxobutanoate + L-Cysteine + Ammonium  (cytosol)
   Genes: WP_077133189.1

4. Metb1, EC 2.5.1.48
   L-Cysteine + O Acetyl L homoserine => Acetate + L-Cystathionine + H+  (cytosol)
   Genes: WP_077133189.1

5. Cystathionine b-lyase, EC 4.4.1.8
   L-Cystathionine + H2O => L-Homocysteine + Ammonium + Pyruvate  (cytosol)
   Genes: WP_077133189.1

6. O-succinylhomoserine lyase (L-cysteine), EC 2.5.1.48
   L-Cysteine + O-Succinyl-L-homoserine => L-Cystathionine + H+ + Succinate  (cytosol)
   Genes: WP_077133189.1 or (WP_077130222.1 and WP_077133189.1)

7. S-adenosylhomocysteine nucleosidase, EC 3.2.2.9
   S-Adenosyl-L-homocysteine + H2O => Adenine + S-Ribosyl-L-homocysteine  (cytosol)
   Genes: WP_077131542.1

8. Homoserine O trans acetylase, EC 2.3.1.31
   Acetyl-CoA + L-Homoserine <=> CoA + O Acetyl L homoserine  (cytosol)
   Genes: WP_077129633.1 or WP_077129634.1 or WP_077129762.1

9. O acetylhomoserine  thiol  lyase, EC 2.5.1.49
   Hydrogen sulfide + O Acetyl L homoserine => Acetate + H+ + L-Homocysteine  (cytosol)
   Genes: WP_077129633.1 or WP_077133189.1

10. Homoserine O-succinyltransferase, EC 2.3.1.46
   L-Homoserine + Succinyl-CoA => CoA + O-Succinyl-L-homoserine  (cytosol)

11. O-succinylhomoserine lyase (H2S), EC 2.5.1.48
   Hydrogen sulfide + O-Succinyl-L-homoserine => H+ + L-Homocysteine + Succinate  (cytosol)
   Genes: WP_077129633.1 or WP_077133189.1

12. O succinylhomoserine lyase  elimination   reversible, EC 4.2.99.9
   H2O + O-Succinyl-L-homoserine => 2-Oxobutanoate + H+ + Ammonium + Succinate  (cytosol)
   Genes: WP_077133189.1 or (WP_077130222.1 and WP_077133189.1)

13. Methionine adenosyltransferase, EC 2.5.1.6
   ATP + H2O + L-Methionine => S-Adenosyl-L-methionine + Phosphate + Diphosphate  (cytosol)
   Genes: WP_077129365.1

14. Methionine oxidation (spontaneous)
   Hydrogen peroxide + L-Methionine => H2O + L-Methionine Sulfoxide  (cytosol)
   Genes: none (spontaneous)

15. L-methionine-S-oxide reductase, EC 1.8.4.14
   L-Methionine Sulfoxide + Reduced thioredoxin => H2O + L-Methionine + Oxidized thioredoxin  (cytosol)
   Genes: WP_077134149.1

16. Methionine oxidation 2 (spontaneous)
   Hydrogen peroxide + L-Methionine => H2O + L-methionine-R-sulfoxide  (cytosol)
   Genes: none (spontaneous)

17. L-methionine-R-sulfoxide reductase, EC 1.8.4.14
   L-methionine-R-sulfoxide + Reduced thioredoxin => H2O + L-Methionine + Oxidized thioredoxin  (cytosol)
   Genes: WP_077132983.1 or WP_077134149.1 or (WP_077129842.1 and WP_077130761.1) or (WP_077130761.1 and WP_077132983.1) or (WP_077132566.1 and WP_077132983.1)